Organism: Halorubrum salinarum. Proteins placed by automatic annotation (unreviewed entries).

Sub-pathway: 5-aminolevulinate from L-glutamyl-tRNA(Glu)
Step 1 of 2: glutamyl-tRNA reductase (EC 1.2.1.70). Genes: hemA (HPS36_00375, A0A7D3YBS9)
  (S)-4-amino-5-oxopentanoate + tRNA(Glu) + NADP(+) = L-glutamyl-tRNA(Glu) + NADPH + H(+) [RHEA:12344]
Step 2 of 2: glutamate-1-semialdehyde 2,1-aminomutase (EC 5.4.3.8). Genes: hemL (HPS36_07380, A0A7D4C0N2)
  (S)-4-amino-5-oxopentanoate = 5-aminolevulinate [RHEA:14265]

Sub-pathway: coproporphyrinogen-III from 5-aminolevulinate
Step 1 of 4: porphobilinogen synthase (EC 4.2.1.24). Genes: hemB (HPS36_06700, A0A7D3YM41)
  2 5-aminolevulinate = porphobilinogen + 2 H2O + H(+) [RHEA:24064]

Pathway: protoporphyrin-IX biosynthesis (porphyrin-containing compound metabolism) in Halorubrum salinarum.
